Glycolysis in Rhagologus leucostigma

Class: Carbohydrate degradation. Proteins placed by automatic annotation (unreviewed entries).

Sub-pathway: D-glyceraldehyde 3-phosphate and glycerone phosphate from D-glucose
Step 1 of 4: hexokinase (EC 2.7.1.1); glucokinase (EC 2.7.1.2). Genes: Hk1 (RHALEU_R06028, A0A7K8BEB7), Hk2 (RHALEU_R07097, A0A7K8BTT7)
  D-glucose + ATP = D-glucose 6-phosphate + ADP + H(+) [RHEA:17825]
  a D-hexose + ATP = a D-hexose 6-phosphate + ADP + H(+) [RHEA:22740]
  D-fructose + ATP = D-fructose 6-phosphate + ADP + H(+) [RHEA:16125]
Step 1 of 4: hexokinase (EC 2.7.1.1); glucokinase (EC 2.7.1.2); mannokinase (EC 2.7.1.7). Genes: Hk3 (RHALEU_R09038, A0A7K8BNN9), Gck (RHALEU_R05311, A0A7K8BNS4)
  D-glucose + ATP = D-glucose 6-phosphate + ADP + H(+) [RHEA:17825]
  a D-hexose + ATP = a D-hexose 6-phosphate + ADP + H(+) [RHEA:22740]
  D-fructose + ATP = D-fructose 6-phosphate + ADP + H(+) [RHEA:16125]
  D-mannose + ATP = D-mannose 6-phosphate + ADP + H(+) [RHEA:11028]
Step 2 of 4: glucose-6-phosphate isomerase (EC 5.3.1.9). Genes: Gpi (RHALEU_R05575, A0A7K8BL22)
  alpha-D-glucose 6-phosphate = beta-D-fructose 6-phosphate [RHEA:11816]
Step 3 of 4: 6-phosphofructokinase (EC 2.7.1.11). Genes: Pfkp (RHALEU_R03992, A0A7K8BKB3), Pfkl_0 (RHALEU_R14680, A0A7K8BWN3), Pfkl_1 (RHALEU_R14682, A0A7K8BWP8), Pfkm_0 (RHALEU_R14836, A0A7K8C6E9), Pfkm_1 (RHALEU_R14837, A0A7K8C6G8)
  beta-D-fructose 6-phosphate + ATP = beta-D-fructose 1,6-bisphosphate + ADP + H(+) [RHEA:16109]
Step 4 of 4: fructose-bisphosphate aldolase (EC 4.1.2.13). Genes: Aldob (RHALEU_R02631, A0A7K8BNU5), Aldoc (RHALEU_R12379, A0A7K8C160)
  beta-D-fructose 1,6-bisphosphate = D-glyceraldehyde 3-phosphate + dihydroxyacetone phosphate [RHEA:14729]

Sub-pathway: D-glyceraldehyde 3-phosphate from glycerone phosphate
Step 1 of 1: triose-phosphate isomerase (EC 5.3.1.1); methylglyoxal synthase (EC 4.2.3.3). Genes: Tpi1 (RHALEU_R13814, A0A7K8BDT5)
  D-glyceraldehyde 3-phosphate = dihydroxyacetone phosphate [RHEA:18585]
  dihydroxyacetone phosphate = methylglyoxal + phosphate [RHEA:17937]

Sub-pathway: pyruvate from D-glyceraldehyde 3-phosphate
Step 1 of 5: glyceraldehyde-3-phosphate dehydrogenase (phosphorylating) (EC 1.2.1.12); glyceraldehyde-3-phosphate dehydrogenase (NAD(P)(+)) (phosphorylating) (EC 1.2.1.59). Genes: Gapdh (RHALEU_R13828, A0A7K8BDT8)
  D-glyceraldehyde 3-phosphate + phosphate + NAD(+) = (2R)-3-phospho-glyceroyl phosphate + NADH + H(+) [RHEA:10300]
  S-nitroso-L-cysteinyl-[GAPDH] + L-cysteinyl-[protein] = L-cysteinyl-[GAPDH] + S-nitroso-L-cysteinyl-[protein] [RHEA:66684]
Step 2 of 5: phosphoglycerate kinase (EC 2.7.2.3). Genes: Pgk (RHALEU_R09588, A0A7K8CFG8)
  (2R)-3-phosphoglycerate + ATP = (2R)-3-phospho-glyceroyl phosphate + ADP [RHEA:14801]
Step 4 of 5: phosphopyruvate hydratase (EC 4.2.1.11). Genes: Eno1 (RHALEU_R02099, A0A7K8BN71), Eno4 (RHALEU_R06065, A0A7K8CG27)
  (2R)-2-phosphoglycerate = phosphoenolpyruvate + H2O [RHEA:10164]
Step 5 of 5: pyruvate kinase (EC 2.7.1.40). Genes: Pkm (RHALEU_R06416, A0A7K8CGM8)
  pyruvate + ATP = phosphoenolpyruvate + ADP + H(+) [RHEA:18157]

Not placed at a step:
Other members. Genes: Eno2 (RHALEU_R13815, A0A7K8BFM9)
